Alteromonas sp. H39

Carbohydrate-active enzymes of this genome, by CAZy family (locus or protein name [GenBank protein]).
Taxonomy ID: 3389876
Lineage: cellular organisms; Bacteria; Pseudomonadati; Pseudomonadota; Gammaproteobacteria; Alteromonadales; Alteromonadaceae; Alteromonas/Salinimonas group; Alteromonas; unclassified Alteromonas
Glycoside Hydrolases (GH) in 62 proteins; GlycosylTransferases (GT) in 54 proteins; Polysaccharide Lyases (PL) in 2 proteins; Carbohydrate Esterases (CE) in 4 proteins; Carbohydrate-Binding Modules (CBM) in 17 proteins

GH1 (1): ACLBLI_01600 [XOE59221.1]
GH2 (2): ACLBLI_01230 [XOE59150.1]; ACLBLI_01520 (GalB) [XOE59205.1]
GH3 (5): ACLBLI_00520 [XOE59020.1]; ACLBLI_02530 [XOE59395.1]; ACLBLI_01560 [XOE59213.1]; ACLBLI_18865 [XOE58835.1]; ACLBLI_08220 (NagZ) [XOE60450.1]
GH9 (1): ACLBLI_00540 [XOE59024.1]
GH10 (1): ACLBLI_00490 [XOE59014.1]
GH13 (9): ACLBLI_01480 [XOE59197.1]; ACLBLI_16220 [XOE58347.1]; ACLBLI_10455 [XOE57265.1]; ACLBLI_12345 [XOE57622.1]; ACLBLI_09005 [XOE60596.1]; ACLBLI_18190 [XOE58708.1]; ACLBLI_10425 [XOE57259.1]; ACLBLI_17175 [XOE58516.1]; ACLBLI_10435 [XOE57261.1]
GH16 (1): ACLBLI_17950 [XOE58665.1]
GH16+CBM102+CBM102+CBM102+CBM56 (1): ACLBLI_09590 [XOE60705.1]
GH20 (1): ACLBLI_02680 [XOE59425.1]
GH23 (2): ACLBLI_05225 (MltF) [XOE60789.1]; ACLBLI_02935 [XOE59476.1]
GH23+CBM50+CBM50+CBM50 (1): ACLBLI_11975 [XOE57552.1]
GH31 (1): ACLBLI_10445 [XOE57263.1]
GH32+CBM38+GH32 (1): ACLBLI_04515 [XOE59774.1]
GH36 (1): ACLBLI_01240 [XOE59152.1]
GH37 (1): ACLBLI_17560 (TreF) [XOE58589.1]
GH43 (8): ACLBLI_03670 [XOE59610.1]; ACLBLI_01140 [XOE60753.1]; ACLBLI_13870 [XOE57907.1]; ACLBLI_01120 [XOE59132.1]; ACLBLI_01165 [XOE59139.1]; ACLBLI_00575 [XOE60745.1]; ACLBLI_01125 [XOE59133.1]; ACLBLI_01160 [XOE60754.1]
GH43+CBM13+CBM13 (1): ACLBLI_01090 [XOE59126.1]
GH43+CBM91 (1): ACLBLI_00565 [XOE59029.1]
GH51 (2): ACLBLI_01115 [XOE59131.1]; ACLBLI_17700 [XOE58616.1]
GH67 (1): ACLBLI_01535 [XOE59208.1]
GH73 (1): ACLBLI_05350 (FlgJ) [XOE59925.1]
GH77 (1): ACLBLI_11060 (MalQ) [XOE57377.1]
GH97 (2): ACLBLI_11940 [XOE57545.1]; ACLBLI_05255 [XOE59910.1]
GH103 (2): ACLBLI_12300 [XOE57613.1]; ACLBLI_01825 [XOE59265.1]
GH115 (1): ACLBLI_00570 [XOE59030.1]
GH146 (1): ACLBLI_01145 [XOE59136.1]
GH158 (1): ACLBLI_06775 [XOE60188.1]
GH171 (1): ACLBLI_02610 [XOE59411.1]
GH186 (1): ACLBLI_18675 [XOE58799.1]
GHnc (3): ACLBLI_17765 [XOE58629.1]; ACLBLI_06110 [XOE60066.1]; ACLBLI_09415 [XOE60671.1]
GT1 (1): ACLBLI_00960 [XOE59103.1]
GT2 (21): ACLBLI_16355 [XOE58363.1]; ACLBLI_18670 (MdoH) [XOE58798.1]; ACLBLI_13555 [XOE57848.1]; ACLBLI_13485 [XOE57834.1]; ACLBLI_13540 [XOE57845.1]; ACLBLI_13550 [XOE57847.1]; ACLBLI_17610 [XOE58599.1]; ACLBLI_13440 [XOE57825.1]; ACLBLI_13545 [XOE57846.1]; ACLBLI_05490 [XOE59952.1]; ACLBLI_08155 [XOE60437.1]; ACLBLI_13565 [XOE57850.1]; ACLBLI_05470 [XOE59948.1]; ACLBLI_05480 [XOE59950.1]; ACLBLI_04220 [XOE59717.1]; ACLBLI_05015 [XOE59866.1]; ACLBLI_07525 [XOE60325.1]; ACLBLI_05010 [XOE59865.1]; ACLBLI_01920 [XOE59283.1]; ACLBLI_19160 [XOE58890.1]; ACLBLI_00295 [XOE58979.1]
GT2+GT4 (2): ACLBLI_16430 [XOE58376.1]; ACLBLI_16380 [XOE58368.1]
GT4 (13): ACLBLI_13470 [XOE57831.1]; ACLBLI_13590 [XOE57855.1]; ACLBLI_04205 [XOE59714.1]; ACLBLI_13465 (fragment) [XOE57830.1]; ACLBLI_13535 [XOE57844.1]; ACLBLI_04195 [XOE59712.1]; ACLBLI_13480 [XOE57833.1]; ACLBLI_13560 [XOE57849.1]; ACLBLI_13505 [XOE57838.1]; ACLBLI_08130 [XOE60432.1]; ACLBLI_13445 [XOE57826.1]; ACLBLI_13570 [XOE57851.1]; ACLBLI_01740 [XOE59248.1]
GT5 (1): ACLBLI_01425 (GlgA) [XOE59188.1]
GT9 (1): ACLBLI_00340 [XOE60744.1]
GT19 (1): ACLBLI_05180 (LpxB) [XOE59897.1]
GT28 (1): ACLBLI_14195 (MurG) [XOE57970.1]
GT30 (1): ACLBLI_01745 [XOE59249.1]
GT35 (1): ACLBLI_07810 [XOE60371.1]
GT51 (2): ACLBLI_01860 (MrcB) [XOE59272.1]; ACLBLI_02100 [XOE59317.1]
GT81 (1): ACLBLI_09010 [XOE60597.1]
GT119 (2): ACLBLI_10920 (RodA) [XOE57351.1]; ACLBLI_14200 (FtsW) [XOE57971.1]
GTnc (4): ACLBLI_00245 [XOE58971.1]; ACLBLI_05435 (PseG) [XOE59941.1]; ACLBLI_08330 [XOE60470.1]; ACLBLI_04210 [XOE59715.1]
PL42 (1): ACLBLI_16435 [XOE58377.1]
PLnc (1): ACLBLI_13200 [XOE57779.1]
CE4 (1): ACLBLI_07990 (PuuE) [XOE60405.1]
CE9 (1): ACLBLI_02695 (NagA) [XOE59428.1]
CE11 (1): ACLBLI_14165 (LpxC) [XOE57964.1]
CE20 (1): ACLBLI_00545 [XOE59025.1]
CBM9 (1): ACLBLI_01670 [XOE60758.1]
CBM13+GH43 (1): ACLBLI_02590 [XOE59407.1]
CBM38+CBM38+GH32+CBM38 (1): ACLBLI_04530 [XOE59777.1]
CBM41+CBM48+GH13 (1): ACLBLI_10530 (PulA) [XOE60829.1]
CBM48+GH13 (3): ACLBLI_01110 [XOE59130.1]; ACLBLI_11050 (GlgX) [XOE57375.1]; ACLBLI_11055 (GlgB) [XOE57376.1]
CBM50 (3): ACLBLI_02990 [XOE59485.1]; ACLBLI_00120 [XOE58949.1]; ACLBLI_17330 [XOE58545.1]